Organism: Pantoea deleyi. Proteins placed by automatic annotation (unreviewed entries).

Member. Genes: mpaA (FJW01_15855, A0A506PZJ8)
  L-alanyl-gamma-D-glutamyl-meso-2,6-diaminopimelate + H2O = L-alanyl-D-glutamate + meso-2,6-diaminopimelate [RHEA:28398]

Pathway: peptidoglycan degradation (cell wall degradation) in Pantoea deleyi.
